Lipid metabolism > lipid degradation > fatty acid degradation > core beta-oxidation > 3-ketoacyl-CoA thiolase (KAT)
Glycine max, MapMan bin assignment (PLAZA 5.0)

Identifier: 5.7.3.2.3
Parent bin: Lipid metabolism > lipid degradation > fatty acid degradation > core beta-oxidation

Genes assigned to this bin (4):
- LOC100170734 (peroxisomal 3-ketoacyl-CoA thiolase)
- LOC547735 (3-ketoacyl-CoA thiolase)
- LOC100789930 (putative 3-ketoacyl-CoA thiolase 2)
- LOC100807194 (3-ketoacyl-CoA thiolase 2, peroxisomal)
